Sulfate assimilation in Aspergillus hiratsukae

Class: Sulfur metabolism. Proteins placed by automatic annotation (unreviewed entries).

Member: adenylyl-sulfate kinase (EC 2.7.1.25); sulfate adenylyltransferase (EC 2.7.7.4). Genes: MET3 (CNMCM5793_003935, A0A8H6PF86)
  adenosine 5'-phosphosulfate + ATP = 3'-phosphoadenylyl sulfate + ADP + H(+) [RHEA:24152]
  sulfate + ATP + H(+) = adenosine 5'-phosphosulfate + diphosphate [RHEA:18133]
